Protein modification > phosphorylation > protein dual-specifity phosphatase families
Lupinus albus, MapMan bin assignment (PLAZA 5.0)

Identifier: 18.4.27
Parent bin: Protein modification > phosphorylation
Child terms with annotated genes: Protein modification > phosphorylation > protein dual-specifity phosphatase families > MAP-kinase phosphatase (15)

Protein modification > phosphorylation > protein dual-specifity phosphatase families > MAP-kinase phosphatase (15):
Lalb_Chr12g0204051, Lalb_Chr17g0336271, Lalb_Chr10g0105501, Lalb_Chr23g0272921, Lalb_Chr04g0250221, Lalb_Chr12g0202411, Lalb_Chr22g0357531, Lalb_Chr12g0196201, Lalb_Chr07g0185461, Lalb_Chr04g0257931, Lalb_Chr23g0277651, Lalb_Chr13g0295821, Lalb_Chr13g0297021, Lalb_Chr17g0347121, Lalb_Chr10g0091881
